# Coenzyme metabolism > molybdenum cofactor biosynthesis > modification > molybdopterin sulfurase (ABA3)

Organism: Cardamine hirsuta
Source: MapMan bin assignment (PLAZA 5.0)

Genes assigned to this bin (1):
- CARHR017020

Identifier: 7.1.4.1
Parent bin: Coenzyme metabolism > molybdenum cofactor biosynthesis > modification
